Organism: Quercus lobata
Source: MapMan bin assignment (PLAZA 5.0)

Sensor (1):
LOC115960012

MRNA chaperone (2):
- LOC115960330 (cold shock protein 2-like)
- LOC115969597 (glycine-rich protein 2-like)

Protein kinase (2):
- LOC115984526 (Protein kinase superfamily protein)
- LOC115957329 (cold-responsive protein kinase 1-like)

ICE-CBF acclimation transcriptional cascade (18):
LOC115957722, LOC115957692, QL09p015560, LOC115994590, LOC115969102, LOC115958158, LOC115971854, LOC115994143, LOC115959719, ICE1, QL08p055576, LOC115964120, LOC115993854, LOC115960778, LOC115959720, LOC115958159, LOC115993637, QL06p044813

MapMan bin: External stimuli response > temperature > cold response
Identifier: 26.4.3
Parent bin: External stimuli response > temperature
Child terms with annotated genes: External stimuli response > temperature > cold response > cold sensor (COLD1) (1); External stimuli response > temperature > cold response > cold-responsive mRNA chaperone (CSD) (2); External stimuli response > temperature > cold response > cold-responsive protein kinase (CRPK) (2); External stimuli response > temperature > cold response > ICE-CBF cold acclimation transcriptional cascade (18)
